Cortisol synthesis and secretion - Panthera leo (lion)
KEGG pathway plez04927
Organism: Panthera leo (lion) (Eukaryotes > Animals > Mammals > Carnivora)
The steps and any description are KEGG's general ones. This genome's genes are matched to them by orthology.
Class: Organismal Systems > Endocrine system

[Interactions and regulation (reference wiring, genes placed by orthology)]
- MC2R binds MRAP.
- POMC activates MC2R.
- MC2R activates GNAS/122215360 [GNAS].
- GNAS/122215360 [GNAS] activates ADCY1 group (ADCY1, ADCY2, ADCY3, ADCY4, ADCY5, ADCY6, ADCY7, ADCY8, ADCY9).
- ADCY1 group activates 3',5'-Cyclic AMP.
- 3',5'-Cyclic AMP activates PRKACA/PRKACB.
- PRKACA/PRKACB inhibits KCNK2.
- PRKACA/PRKACB activates NR5A1, NR4A1, SP1, PBX1 and CREB1 group (CREB1, ATF2, ATF4, CREB3L1, CREB3, CREB3L4, CREB3L2, CREB3L3, CREB5, ATF6B).
- NR5A1 induces expression of 122210855 [CYP11B1], 122202542 [CYP17A], STAR and NCEH1.
- KCNK2 indirectly activates CACNA1G/CACNA1H/CACNA1I.
- CREB1 group induces expression of STAR, 122210855 [CYP11B1], 122202542 [CYP17A] and NCEH1.
- PBX1 induces expression of 122210855 [CYP11B1], 122202542 [CYP17A], STAR and NCEH1.
- SP1 induces expression of 122210855 [CYP11B1], 122202542 [CYP17A], STAR and NCEH1.
- NR4A1 induces expression of 122210855 [CYP11B1], 122202542 [CYP17A], STAR and NCEH1.
- AGT activates AGTR1.
- AGTR1 activates GNAQ/GNA11.
- GNAQ/GNA11 activates PLCB3 group (PLCB3, PLCB1, PLCB4, PLCB2).
- GNAQ/GNA11 indirectly inhibits KCNK2.
- PLCB3 group activates D-myo-Inositol 1,4,5-trisphosphate.
- D-myo-Inositol 1,4,5-trisphosphate activates ITPR1/ITPR2/ITPR3.
- Calcium cation inhibits KCNK2.

[Genes]
- 122228558: 3beta-hydroxy-Delta5-steroid dehydrogenase / steroid Delta-isomerase [K00070; EC 1.1.1.145, 5.3.3.1]
- 122210855: steroid 11beta-monooxygenase [K00497; EC 1.14.15.4]
- 122221804: cholesterol monooxygenase (side-chain-cleaving) [K00498; EC 1.14.15.6]
- 122202542: steroid 17alpha-monooxygenase / 17alpha-hydroxyprogesterone deacetylase [K00512; EC 1.14.14.19, 1.14.14.32]
- 122219727: steroid 21-monooxygenase [K00513; EC 1.14.14.16]
- AGTR1 (122229703): angiotensin II receptor type 1 [K04166]
- MC2R (122203760): melanocortin 2 receptor [K04200]
- PRKACA (122214051): protein kinase A [K04345; EC 2.7.11.11]
- PRKACB (122227724): protein kinase A [K04345; EC 2.7.11.11]
- ATF4 (122225150): cyclic AMP-dependent transcription factor ATF-4 [K04374]
- ATF2 (122226271): cyclic AMP-dependent transcription factor ATF-2 [K04450]
- NR4A1 (122224573): nuclear receptor subfamily 4 group A member 1 [K04465]
- GNAS (122215356): guanine nucleotide-binding protein G(s) subunit alpha [K04632]
- 122215360: guanine nucleotide-binding protein G(s) subunit alpha [K04632]
- GNAQ (122204407): guanine nucleotide-binding protein G(q) subunit alpha [K04634]
- GNA11 (122213746): guanine nucleotide-binding protein subunit alpha-11 [K04635]
- SP1 (122224615): transcription factor Sp1 [K04684]
- CACNA1C (122224071): voltage-dependent calcium channel L type alpha-1C [K04850]
- CACNA1D (122213106): voltage-dependent calcium channel L type alpha-1D [K04851]
- CACNA1G (122206381): voltage-dependent calcium channel T type alpha-1G [K04854]
- CACNA1H (122209722): voltage-dependent calcium channel T type alpha-1H [K04855]
- CACNA1I (122225151): voltage-dependent calcium channel T type alpha-1I [K04856]
- CACNA1S (122212066): voltage-dependent calcium channel L type alpha-1S [K04857]
- KCNA4 (122200955): potassium voltage-gated channel Shaker-related subfamily A member 4 [K04877]
- KCNK2 (122212255): potassium channel subfamily K member 2 [K04913]
- KCNK3 (122216527): potassium channel subfamily K member 3 [K04914]
- ITPR1 (122214597): inositol 1,4,5-triphosphate receptor type 1 [K04958]
- ITPR2 (122224364): inositol 1,4,5-triphosphate receptor type 2 [K04959]
- ITPR3 (122219786): inositol 1,4,5-triphosphate receptor type 3 [K04960]
- POMC (122215271): proopiomelanocortin [K05228]
- PLCB3 (122200177): phosphatidylinositol phospholipase C, beta [K05858; EC 3.1.4.11]
- PLCB1 (122215803): phosphatidylinositol phospholipase C, beta [K05858; EC 3.1.4.11]
- PLCB4 (122215806): phosphatidylinositol phospholipase C, beta [K05858; EC 3.1.4.11]
- PLCB2 (122222194): phosphatidylinositol phospholipase C, beta [K05858; EC 3.1.4.11]
- CREB1 (122226550): cyclic AMP-responsive element-binding protein 1 [K05870]
- ADCY1 (122205274): adenylate cyclase 1 [K08041; EC 4.6.1.1]
- ADCY2 (122228354): adenylate cyclase 2 [K08042; EC 4.6.1.1]
- ADCY3 (122216552): adenylate cyclase 3 [K08043; EC 4.6.1.1]
- ADCY4 (122222398): adenylate cyclase 4 [K08044; EC 4.6.1.1]
- ADCY5 (122198936): adenylate cyclase 5 [K08045; EC 4.6.1.1]
- ADCY6 (122224489): adenylate cyclase 6 [K08046; EC 4.6.1.1]
- ADCY7 (122207782): adenylate cyclase 7 [K08047; EC 4.6.1.1]
- ADCY8 (122210738): adenylate cyclase 8 [K08048; EC 4.6.1.1]
- ADCY9 (122210318): adenylate cyclase 9 [K08049; EC 4.6.1.1]
- NR5A1 (122204828): steroidogenic factor 1 [K08560]
- CREB5 (122209186): cyclic AMP-responsive element-binding protein 5 [K09047]
- CREB3L1 (122200155): cyclic AMP-responsive element-binding protein 3 [K09048]
- CREB3 (122204981): cyclic AMP-responsive element-binding protein 3 [K09048]
- CREB3L4 (122211899): cyclic AMP-responsive element-binding protein 3 [K09048]
- CREB3L2 (122212132): cyclic AMP-responsive element-binding protein 3 [K09048]
- CREB3L3 (122213267): cyclic AMP-responsive element-binding protein 3 [K09048]
- ATF6B (122219725): cyclic AMP-dependent transcription factor ATF-6 beta [K09049]
- PBX1 (122212267): pre-B-cell leukemia transcription factor 1 [K09355]
- AGT (122201886): angiotensinogen [K09821]
- LDLR (122213978): low-density lipoprotein receptor [K12473]
- SCARB1 (122204165): scavenger receptor class B, member 1 [K13885]
- NCEH1 (122230300): neutral cholesterol ester hydrolase 1 [K14349; EC 3.1.1.-]
- ORAI1 (122203681): calcium release-activated calcium channel protein 1 [K16056]
- STAR (122217617): steroidogenic acute regulatory protein, mitochondrial [K16931]
- PDE8A (122221567): high affinity cAMP-specific and IBMX-insensitive 3',5'-cyclic phosphodiesterase 8 [K18437; EC 3.1.4.53]
- PDE8B (122221895): high affinity cAMP-specific and IBMX-insensitive 3',5'-cyclic phosphodiesterase 8 [K18437; EC 3.1.4.53]
- MRAP (122229576): melanocortin-2 receptor accessory protein [K22398]
